AGORA2 Fusobacterium perfoetens ATCC 29250: Pyrimidine synthesis
Organism: Fusobacterium perfoetens ATCC 29250
13 reactions and 18 genes.

reaction | equation | compartment | EC | gene rule | PMID
CBPS: Carbamoyl-Phosphate Synthase (Glutamine-Hydrolysing) | 2 ATP + L-glutamine + H2O + Bicarbonate -> 2 ADP + Carbamoyl phosphate + L-glutamate + 2 H+ + phosphate | cytosol | 6.3.5.5 | T364_RS0109515 and carB | -
ASPCT: aspartate carbamoyltransferase | L-aspartate + Carbamoyl phosphate -> N-Carbamoyl-L-aspartate + H+ + phosphate | cytosol | 2.1.3.2 | pyrB | -
DHORTS: Dihydroorotase | (S)-dihydroorotate + H2O <-> N-Carbamoyl-L-aspartate + H+ | cytosol | 3.5.2.3 | T364_RS0100385 | -
CTPS2: CTP Synthase (Glutamine) | ATP + L-glutamine + H2O + UTP -> ADP + CTP + L-glutamate + 2 H+ + phosphate | cytosol | 6.3.4.2 | T364_RS0105300 | -
DHORD2: dihydoorotic acid dehydrogenase (quinone8) | (S)-dihydroorotate + Ubiquinone-8 -> Orotate + Ubiquinol-8 | cytosol | 1.3.5.2 | T364_RS0100375 and T364_RS0100370 | -
OROTPT: Orotidine-5-phosphate pyrophosphate phosphoribosyltransferase | Orotate + 5-Phospho-alpha-D-ribose 1-diphosphate -> Orotidine 5-phosphate + Diphosphate | cytosol | 2.4.2.10 | pyrE | -
OMPDC: Orotidine-5-Phosphate Decarboxylase | H+ + Orotidine 5-phosphate -> CO2 + UMP | cytosol | 4.1.1.23 | pyrF | -
DHORD5: dihydroorotic acid (menaquinone-8) | (S)-dihydroorotate + Menaquinone 8 -> Menaquinol 8 + Orotate | cytosol | 1.3.5.2 | T364_RS0100375 and T364_RS0100370 | -
TMDK2: thymidine kinase GTPThymidine | GTP + Thymidine -> dTMP + GDP + H+ | cytosol | 2.7.1.21 | - | -
URIK1: Uridine Kinase (ATP:Uridine) | ATP + Uridine -> ADP + H+ + UMP | cytosol | 2.7.1.213, 2.7.1.48 | T364_RS0109400 | -
URIK2: uridine kinase (GTP:Uridine) | GTP + Uridine -> GDP + H+ + UMP | cytosol | 2.7.1.48 | T364_RS0109400 | -
URIK3: uridine kinase (ITP:Uridine) | ITP(3-) + Uridine -> H+ + IDP(3-) + UMP | cytosol | 2.7.1.48 | T364_RS0109400 | -
YUMPS: yUMP synthetase | alpha-D-Ribose 5-phosphate + uracil <-> H2O + Pseudouridine 5-phosphate | cytosol | 4.2.1.70 | (truB and truA) or (T364_RS0109275 and T364_RS0100145 and (T364_RS0107760 or T364_RS0104215 or T364_RS0105180) and unknown genes and T364_RS0108270) | -

Genes: pyrB, T364_RS0109515, carB, T364_RS0105300, T364_RS0100375, T364_RS0100370, T364_RS0100385, pyrF, pyrE, T364_RS0109400, truB, truA, T364_RS0109275, T364_RS0100145, T364_RS0107760, T364_RS0104215, T364_RS0105180, T364_RS0108270